One subsystem of EMBL GEMs Mycobacterium marinum E11, a genome-scale metabolic model of Mycobacterium marinum E11: 4 reactions and 1 gene.
The model file names no subsystems; reactions are grouped by the subsystem or pathway that their identifiers have in BiGG, VMH, KEGG or MetaCyc, so a group may be only a fragment of its pathway.

1. DCPDPS
   Farnesyl diphosphate + 7 Isopentenyl diphosphate → 7 Diphosphate + (E,E,E,E,E,E,E,Z,Z) Decaprenyl diphosphate  (cytosol)

2. UDPDPS2
   Isopentenyl diphosphate + (E,E,E,E,E,E,E,Z,Z) Decaprenyl diphosphate → Diphosphate + Undecaprenyl diphosphate  (cytosol)
   Genes: MMARE11_RS17680 [WP_038580148_1]

3. Decaprenyl synthase, EC 2.5.1.91
   Farnesyl diphosphate + 7 Isopentenyl diphosphate → 7 Diphosphate + All trans Decaprenyl diphosphate  (cytosol)

4. Undecaprenyl-diphosphate synthase
   Isopentenyl diphosphate + All trans Decaprenyl diphosphate → Diphosphate + Undecaprenyl diphosphate  (cytosol)
   Genes: MMARE11_RS17680 [WP_038580148_1]

Subsystem: Polyprenyl Metabolism